One subsystem of Gut microbiome atlas model msp_0249, a genome-scale metabolic model of unclassified Ruminococcaceae (metagenomic species pangenome msp_0249): 23 reactions.
The model file names no subsystems; reactions are grouped by the subsystem or pathway that their identifiers have in BiGG, VMH, KEGG or MetaCyc, so a group may be only a fragment of its pathway.

reaction | equation | compartment | EC | gene rule | PMID
L-Arginine carboxy-lyase | L-Arginine + H+ → CO2 + Agmatine | cytosol | 4.1.1.19 | - | -
Agmatine amidinohydrolase | H2O + Agmatine → Urea + Putrescine | cytosol | 3.5.3.11 | - | -
putrescine:2-oxoglutarate aminotransferase | 2-Oxoglutarate + Putrescine ⇌ L-Glutamate + 4-Aminobutanal | cytosol | 2.6.1.29, 2.6.1.82 | - | -
ATP:L-glutamate 5-phosphotransferase | ATP + L-Glutamate + H+ ⇌ ADP + L-Glutamyl 5-phosphate | cytosol | 2.7.2.11 | - | -
L-Glutamate-5-semialdehyde:NADP+ 5-oxidoreductase (phosphorylationg) | NADP + Phosphate + L-Glutamate5-semialdehyde ⇌ NADPH + L-Glutamyl 5-phosphate | cytosol | 1.2.1.41 | - | -
Acetyl-CoA:L-glutamate N-acetyltransferase | Acetyl-CoA + L-Glutamate → CoA + H+ + N-Acetyl-L-glutamate | cytosol | 2.3.1.1 | - | -
N2-Acetyl-L-ornithine:L-glutamate N-acetyltransferase | L-Glutamate + N-Acetylornithine ⇌ Ornithine + N-Acetyl-L-glutamate | cytosol | 2.3.1.35 | - | -
L-Ornithine carboxy-lyase | Ornithine + H+ → CO2 + Putrescine | cytosol | 4.1.1.17 | - | -
Carbamoyl-phosphate:L-ornithine carbamoyltransferase | Ornithine + Carbamoylphosphate → Phosphate + 2 H+ + Citrulline | cytosol | 2.1.3.3 | - | -
ATP:N-acetyl-L-glutamate 5-phosphotransferase | ATP + H+ + N-Acetyl-L-glutamate ⇌ ADP + n-acetylglutamyl-phosphate | cytosol | 2.7.2.8 | - | -
N-Acetyl-L-glutamate-5-semialdehyde:NADP+ 5-oxidoreductase | NADP + Phosphate + 2-Acetamido-5-oxopentanoate ⇌ NADPH + n-acetylglutamyl-phosphate | cytosol | 1.2.1.38 | - | -
N2-Acetyl-L-ornithine:2-oxoglutarate aminotransferase | 2-Oxoglutarate + N-Acetylornithine ⇌ L-Glutamate + 2-Acetamido-5-oxopentanoate | cytosol | 2.6.1.11 | - | -
4-Aminobutyraldehyde:NAD+ oxidoreductase | H2O + NADP + 4-Aminobutanal → NADPH + 2 H+ + GABA | cytosol | 1.2.1.3 | - | -
4-aminobutanal:NAD+ 1-oxidoreductase | H2O + NAD + 4-Aminobutanal → NADH + 2 H+ + GABA | cytosol | 1.2.1.19, 1.2.1.3 | - | -
N-Carbamoylputrescine amidohydrolase | H2O + 2 H+ + N-Carbamoylputrescine → CO2 + NH3 + Putrescine | cytosol | 3.5.1.53 | - | -
L-Proline:NAD+ 5-oxidoreductase | NAD + L-Proline ⇌ NADH + H+ + 1-Pyrroline-5-carboxylate | cytosol | 1.5.1.2 | - | -
L-Proline:NADP+ 5-oxidoreductase | NADP + L-Proline ⇌ NADPH + H+ + 1-Pyrroline-5-carboxylate | cytosol | 1.5.1.2 | - | -
trans-4-Hydroxy-L-proline:NAD+ 5-oxidoreductase | NAD + trans-4-Hydroxy-L-proline ⇌ NADH + H+ + 3-Hydroxy-L-1-pyrroline-5-carboxylate | cytosol | 1.5.1.2, 1.5.1.12 | - | -
trans-4-Hydroxy-L-proline:NADP+ 5-oxidoreductase | NADP + trans-4-Hydroxy-L-proline ⇌ NADPH + H+ + 3-Hydroxy-L-1-pyrroline-5-carboxylate | cytosol | 1.5.1.2, 1.5.1.12 | - | -
N-succinyl-L-glutamate 5-semialdehyde:NAD+ oxidoreductase | H2O + NAD + N-Succinyl-L-glutamate 5-semialdehyde → NADH + 2 H+ + N-Succinyl-L-glutamate | cytosol | 1.2.1.71 | - | -
N4-Acetylaminobutanal:NAD+ oxidoreductase | H2O + NAD + N4-Acetylaminobutanal → NADH + 2 H+ + 4-Acetamidobutanoate | cytosol | 1.2.1.3 | - | -
D-Aspartate:2-oxoglutarate aminotransferase | D-Aspartate + 4-Hydroxy-2-oxoglutarate ⇌ Oxaloacetate + 4-Hydroxy-L-glutamate | cytosol | 2.6.1.21 | - | -
rxn05124 | H2O + O2 + gamma-L-Glutamylputrescine → NH3 + H2O2 + gamma-glutamyl-gamma-butyraldehyde | cytosol | 1.4.3.- | - | -

Subsystem: Arginine and proline metabolism